Phospholipid metabolism in Microterricola gilva

Class: Lipid metabolism. Proteins placed by automatic annotation (unreviewed entries).

Other members. Genes: EV379_2075 (A0A4Q8AMD7), EV379_1843 (A0A4Q8ANI4)
